FAD biosynthesis in Thioflexithrix psekupsensis

Class: Cofactor biosynthesis. Proteins placed by automatic annotation (unreviewed entries).

Sub-pathway: FAD from FMN
Step 1 of 1: FAD synthase (EC 2.7.7.2); riboflavin kinase (EC 2.7.1.26). Genes: TPSD3_09680 (A0A251X9A1)
  FMN + ATP + H(+) = FAD + diphosphate [RHEA:17237]
  riboflavin + ATP = FMN + ADP + H(+) [RHEA:14357]
